Organism: Cardamine hirsuta
Source: MapMan bin assignment (PLAZA 5.0)

Genes assigned to this bin (4):
CARHR025580, CARHR126610, CARHR142000, CARHR182930

MapMan bin: Lipid metabolism > fatty acid biosynthesis > fatty acid desaturation > electron supply > cytochrome electron shuttle hemoprotein (Cyt-b5)
Identifier: 5.1.7.1.2
Parent bin: Lipid metabolism > fatty acid biosynthesis > fatty acid desaturation > electron supply
